Organism: Lujinxingia litoralis. Proteins placed by automatic annotation (unreviewed entries).

Sub-pathway: (R)-pantoate from 3-methyl-2-oxobutanoate
Step 1 of 2: 3-methyl-2-oxobutanoate hydroxymethyltransferase (EC 2.1.2.11). Genes: panB (DL240_10295, A0A328C704)
  (6R)-5,10-methylene-5,6,7,8-tetrahydrofolate + 3-methyl-2-oxobutanoate + H2O = 2-dehydropantoate + (6S)-5,6,7,8-tetrahydrofolate [RHEA:11824]

Sub-pathway: (R)-pantothenate from (R)-pantoate and beta-alanine
Step 1 of 1: pantoate--beta-alanine ligase (AMP-forming) (EC 6.3.2.1). Genes: panC (DL240_10300, A0A328C8I3)
  (R)-pantoate + beta-alanine + ATP = (R)-pantothenate + AMP + diphosphate + H(+) [RHEA:10912]

Pathway: (R)-pantothenate biosynthesis (cofactor biosynthesis) in Lujinxingia litoralis.
